# otopalatodigital syndrome type 2

Organism: Mus musculus
Source: Rat Genome Database disease ontology annotations
Evidence codes: ISO sequence orthology

An otopalatodigital syndrome spectrum disorder characterized by disabling skeletal anomalies and variable malformations in the hindbrain, heart, intestines, and kidneys that frequently lead to perinatal death in males and less severe phenotypes in females that has material basis in hemizygous or heterozygous mutation in exons 3, 4, or 5 in males or exons 28 or 29 in females of the FLNA gene on chromosome Xq28.

Genes annotated directly (1):
- Flna (filamin, alpha): ISO from OMIM; ISO from ClinVar PMID:10982489; ISO from CTD PMID:12612583; 1 more

Identifier: DOID:0111784
Synonyms: Andre syndrome; Faciopalatoosseous syndrome; FPO; OPD2; OPD II Syndrome; OPD Syndrome 2
Parent terms: is a X-linked dominant disease; is a otopalatodigital syndrome spectrum disorder
